Pathway: Glycosaminoglycan biosynthesis - heparan sulfate / heparin - Dryobates pubescens (Downy woodpecker)
KEGG pathway dpub00534
Organism: Dryobates pubescens (Downy woodpecker) (Eukaryotes > Animals > Birds > other Telluraves)
Derived from the reference map by orthology, which does not show that the pathway is active here.
Class: Metabolism > Glycan biosynthesis and metabolism

Heparan sulfate (HS) and heparin (Hep) are glycosaminoglycans with repeating disaccharide units that consist of alternating residues of alpha-D-glucosamine (GlcN) and uronic acid, the latter being either beta-D-glucuronic acid (GlcA) or alpha-L-iduronic acid (IdoA). In these sugar residues, sulfation modification may be performed at various positions. Structural studies show that Hep possesses a higher degree of sulfation than HS. The biosynthesis of HS/Hep occurs with the addition of the first GlcNAc residue by EXTL3 glycosyltransferase after completion of tetrasaccharide linkage region attached to serine residue of a core protein. The chain polymeraization is then catalyzed by EXT1 and EXT2 transferases. As the chain polymerizes, HS/Hep undergoes a series of modification reactions including N-deacetylation, N-sulfation, epimerization, and subsequently O-sulfation. As final products of biosynthesis, HS is present in the form of hepran sulfate proteoglycan (HSPG) whereas Hep exists as a sugar chain without a core protein. The proteoglycan families with HS, as well as CS (chondroitin sulfate), DS (dermatan sulfate), and KS (keratan sulfate), are composed of two main types depending on the subcellular locations: cell membrane and extracellular matrix. HS/Hep has been shown to bind to a variety of molecules, such as growth factors, chemokines, morphogens, and extracellular matrix components.

Glycosaminoglycan biosynthesis, heparan sulfate backbone (module M00059, complete in this genome)
Step 1: (Gal)2 (GlcA)1 (Xyl)1 (Ser)1 => (Gal)2 (GlcA)1 (GlcNAc)1 (Xyl)1 (Ser)1. UDP-N-acetyl-D-glucosamine + G00157 <=> UDP + G00162 (R05930, EC 2.4.1.223). Catalysed by alpha-1,4-N-acetylglucosaminyltransferase EXTL2: EXTL2 (104304601); alpha-1,4-N-acetylglucosaminyltransferase EXTL3: EXTL3 (104306733).
Step 2: (Gal)2 (GlcA)1 (GlcNAc)1 (Xyl)1 (Ser)1 => (Gal)2 (GlcA)2 (GlcNAc)1 (Xyl)1 (Ser)1. UDP-D-glucuronate + G00162 <=> UDP + G00163 (R05935, EC 2.4.1.225). Catalysed by glucuronyl/N-acetylglucosaminyl transferase EXT1: EXT1 (104297238), EXTL1 (104307496); glucuronyl/N-acetylglucosaminyl transferase EXT2: EXT2 (104297453).
Step 3: (Gal)2 (GlcA)2 (GlcNAc)1 (Xyl)1 (Ser)1 => (Gal)2 (GlcA)2 (GlcNAc)2 (Xyl)1 (Ser)1. UDP-N-acetyl-D-glucosamine + G00163 <=> UDP + G00164 (R05936, EC 2.4.1.224). Catalysed by alpha-1,4-N-acetylglucosaminyltransferase EXTL3: EXTL3.

Glycosaminoglycan biosynthesis, linkage tetrasaccharide (module M00057, partly present)
Step 1: [Protein]-L-serine => (Xyl)1 (Ser)1. UDP-D-xylose + [Protein]-L-serine <=> UDP + G00154 (R05925, EC 2.4.2.26). Catalysed by protein xylosyltransferase: XYLT1 (104299435), XYLT2 (104310070).
Step 2: (Xyl)1 (Ser)1 => (Gal)1 (Xyl)1 (Ser)1. UDP-D-galactose + G00154 <=> UDP + G00155 (R05926, EC 2.4.1.133). Catalysed by xylosylprotein 4-beta-galactosyltransferase: B4GALT7 (104304007).
Step 3: (Gal)1 (Xyl)1 (Ser)1 => (Gal)2 (Xyl)1 (Ser)1. UDP-D-galactose + G00155 <=> UDP + G00156 (R05927, EC 2.4.1.134). Catalysed by galactosylxylosylprotein 3-beta-galactosyltransferase: B3GALT6 (104305940).
Step 4: (Gal)2 (Xyl)1 (Ser)1 => (Gal)2 (GlcA)1 (Xyl)1 (Ser)1. Reaction R05928. No gene is listed for this step.

Further reactions
G00164 + UDP-D-glucuronate <=> G00165 + UDP (R10138, EC 2.4.1.225). Catalysed by glucuronyl/N-acetylglucosaminyl transferase EXT1: EXT1, EXTL1; glucuronyl/N-acetylglucosaminyl transferase EXT2: EXT2.
G00165 + UDP-N-acetyl-D-glucosamine <=> G13062 + UDP (R10139, EC 2.4.1.224). Catalysed by glucuronyl/N-acetylglucosaminyl transferase EXT1: EXT1, EXTL1; glucuronyl/N-acetylglucosaminyl transferase EXT2: EXT2.

Other genes on the map
HS3ST5 (104296644): heparan sulfate glucosamine 3-O-sulfotransferase 5 [K08104; EC 2.8.2.23]
NDST2 (104297671): LOW QUALITY PROTEIN: bifunctional heparan sulfate N-deacetylase/N-sulfotransferase 2 [K02577; EC 3.5.1.-, 2.8.2.8]
HS2ST1 (104300124): heparan sulfate 2-O-sulfotransferase 1 [K02513; EC 2.8.2.-]
HS6ST1 (104300648): heparan-sulfate 6-O-sulfotransferase 1 [K02514; EC 2.8.2.-]
HS6ST3 (104301227): heparan-sulfate 6-O-sulfotransferase 3 [K08103; EC 2.8.2.-]
104302034: heparan sulfate glucosamine 3-O-sulfotransferase 3B1-like [K07809; EC 2.8.2.30]
GLCE (104303260): D-glucuronyl C5-epimerase [K01793; EC 5.1.3.17]
HS3ST1 (104303548): heparan sulfate glucosamine 3-O-sulfotransferase 1 [K01024; EC 2.8.2.23]
HS6ST2 (104303636): heparan-sulfate 6-O-sulfotransferase 2-like [K08102; EC 2.8.2.-]
HS3ST2 (104306931): heparan sulfate glucosamine 3-O-sulfotransferase 2 [K07808; EC 2.8.2.29]
104307062: heparan sulfate glucosamine 3-O-sulfotransferase 1-like [K01024; EC 2.8.2.23]
NDST1 (104310056): bifunctional heparan sulfate N-deacetylase/N-sulfotransferase 1 [K02576; EC 3.5.1.-, 2.8.2.8]
NDST4 (104310338): bifunctional heparan sulfate N-deacetylase/N-sulfotransferase 4 [K02579; EC 3.5.1.-, 2.8.2.8]
NDST3 (104310339): bifunctional heparan sulfate N-deacetylase/N-sulfotransferase 3 [K02578; EC 3.5.1.-, 2.8.2.8]

Compounds on the reference map, across all species
Acetate; 3'-Phosphoadenylyl sulfate; Adenosine 3',5'-bisphosphate; [Protein]-L-serine; (Xyl)1 (Ser)1; (Gal)1 (Xyl)1 (Ser)1; (Gal)2 (Xyl)1 (Ser)1; (Gal)2 (GlcA)1 (Xyl)1 (Ser)1; (Gal)2 (GlcA)1 (GlcNAc)1 (Xyl)1 (Ser)1; (Gal)2 (GlcA)2 (GlcNAc)1 (Xyl)1 (Ser)1; (Gal)2 (GlcA)2 (GlcNAc)2 (Xyl)1 (Ser)1

Modules complete in this genome
Glycosaminoglycan biosynthesis, heparan sulfate backbone (M00059)

Related pathways
Glycosaminoglycan degradation
